Glycerol degradation via glycerol kinase pathway in Epilithonimonas hispanica

Class: Polyol metabolism. Proteins placed by automatic annotation (unreviewed entries).

Sub-pathway: sn-glycerol 3-phosphate from glycerol
Step 1 of 1: glycerol kinase (EC 2.7.1.30). Genes: glpK (DRF58_14375, A0A3D9CR10)
  glycerol + ATP = sn-glycerol 3-phosphate + ADP + H(+) [RHEA:21644]
